Minicystis-rosea (paromita98/RECONSTRUCTION-OF-GENOME-SCALE-METABOLIC-MODEL): L-serine degradation
Organism: Minicystis rosea
3 reactions.

1. L-serine ammonia-lyase, EC 4.3.1.17, 4.2.1.13
   L-Serine → Pyruvate + NH3  (cytosol)
   KEGG R00220, R00223; MetaNetX MNXR104339

2. L-Serine hydro-lyase (deaminating), EC 4.3.1.17, 4.2.1.13
   L-Serine ⇌ H2O + Dehydroalanine  (cytosol)
   KEGG R00590; MetaNetX MNXR104344

3. 2-Aminoacrylate aminohydrolase, EC 4.3.1.17, 4.2.1.13
   H2O + Dehydroalanine → Pyruvate + NH3  (cytosol)
   KEGG R08698; MetaNetX MNXR94778